# Biosynthesis of various plant secondary metabolites - Achromobacter xylosoxidans A8
KEGG pathway axy00999
Organism: Achromobacter xylosoxidans A8 (Prokaryotes > Bacteria > Betaproteobacteria > Achromobacter)
Projected from a reference pathway through KEGG orthologs, so not all of it need apply to this organism.
Class: Metabolism > Biosynthesis of other secondary metabolites

Reactions
L-Methionine => S-Adenosyl-L-methionine. Orthophosphate + Diphosphate + S-Adenosyl-L-methionine <=> ATP + L-Methionine + H2O (R00177, EC 2.5.1.6). Catalysed by S-adenosylmethionine synthetase: metK (AXYL_06243).
3-Dehydroshikimate => 3,5-Dehydroshikimate. 3-Dehydroshikimate + NADP+ <=> 3,5-Dehydroshikimate + NADPH + H+ (R12885, EC 1.1.1.25). Catalysed by shikimate dehydrogenase: aroE (AXYL_00612).
